Pathway: Fatty acid biosynthesis - Lachnoclostridium phytofermentans
KEGG pathway cpy00061
Organism: Lachnoclostridium phytofermentans (Prokaryotes > Bacteria > Clostridia > Lachnoclostridium)
Projected from a reference pathway through KEGG orthologs, so not all of it need apply to this organism.
Class: Metabolism > Lipid metabolism

Fatty acid biosynthesis, elongation (module M00083, complete in this genome):
1. Acetyl-[acyl-carrier protein] + Malonyl-[acyl-carrier protein] => Acetoacetyl-[acp]. Acetyl-[acyl-carrier protein] + Malonyl-[acyl-carrier protein] <=> Acetoacetyl-[acp] + CO2 + Acyl-carrier protein (R04355, EC 2.3.1.179). Catalysed by 3-oxoacyl-[acyl-carrier-protein] synthase II: Cphy_0518.
2. Acetoacetyl-[acp] <=> (3R)-3-Hydroxybutanoyl-[acyl-carrier protein]. (3R)-3-Hydroxybutanoyl-[acyl-carrier protein] + NADP+ <=> Acetoacetyl-[acp] + NADPH + H+ (R04533, EC 1.1.1.100). Catalysed by 3-oxoacyl-[acyl-carrier protein] reductase: Cphy_0517, Cphy_3614, Cphy_3619.
3. (3R)-3-Hydroxybutanoyl-[acyl-carrier protein] <=> But-2-enoyl-[acyl-carrier protein]. (3R)-3-Hydroxybutanoyl-[acyl-carrier protein] <=> But-2-enoyl-[acyl-carrier protein] + H2O (R04428, EC 4.2.1.59). Catalysed by 3-hydroxyacyl-[acyl-carrier-protein] dehydratase: Cphy_0520.
4. But-2-enoyl-[acyl-carrier protein] <=> Butyryl-[acp]. Butyryl-[acp] + NAD+ <=> But-2-enoyl-[acyl-carrier protein] + NADH + H+ (R04429, EC 1.3.1.9). Catalysed by enoyl-[acyl-carrier protein] reductase / trans-2-enoyl-CoA reductase (NAD+): Cphy_1286.
5. Butyryl-[acp] + Malonyl-[acyl-carrier protein] => 3-Oxohexanoyl-[acp]. Butyryl-[acp] + Malonyl-[acyl-carrier protein] <=> 3-Oxohexanoyl-[acp] + CO2 + Acyl-carrier protein (R04952, EC 2.3.1.179). Catalysed by 3-oxoacyl-[acyl-carrier-protein] synthase II: Cphy_0518.
6. 3-Oxohexanoyl-[acp] <=> (3R)-3-Hydroxyhexanoyl-[acyl-carrier protein]. (3R)-3-Hydroxyhexanoyl-[acyl-carrier protein] + NADP+ <=> 3-Oxohexanoyl-[acp] + NADPH + H+ (R04953, EC 1.1.1.100). Catalysed by 3-oxoacyl-[acyl-carrier protein] reductase: Cphy_0517, Cphy_3614, Cphy_3619.
7. (3R)-3-Hydroxyhexanoyl-[acyl-carrier protein] <=> trans-Hex-2-enoyl-[acp]. (3R)-3-Hydroxyhexanoyl-[acyl-carrier protein] <=> trans-Hex-2-enoyl-[acp] + H2O (R04954, EC 4.2.1.59). Catalysed by 3-hydroxyacyl-[acyl-carrier-protein] dehydratase: Cphy_0520.
8. trans-Hex-2-enoyl-[acp] <=> Hexanoyl-[acp]. Hexanoyl-[acp] + NAD+ <=> trans-Hex-2-enoyl-[acp] + NADH + H+ (R04955, EC 1.3.1.9). Catalysed by enoyl-[acyl-carrier protein] reductase / trans-2-enoyl-CoA reductase (NAD+): Cphy_1286.
9. Hexanoyl-[acp] + Malonyl-[acyl-carrier protein] => 3-Oxooctanoyl-[acp]. Hexanoyl-[acp] + Malonyl-[acyl-carrier protein] <=> 3-Oxooctanoyl-[acp] + CO2 + Acyl-carrier protein (R04957, EC 2.3.1.179). Catalysed by 3-oxoacyl-[acyl-carrier-protein] synthase II: Cphy_0518.
10. 3-Oxooctanoyl-[acp] <=> (3R)-3-Hydroxyoctanoyl-[acyl-carrier protein]. (3R)-3-Hydroxyoctanoyl-[acyl-carrier protein] + NADP+ <=> 3-Oxooctanoyl-[acp] + NADPH + H+ (R04536, EC 1.1.1.100). Catalysed by 3-oxoacyl-[acyl-carrier protein] reductase: Cphy_0517, Cphy_3614, Cphy_3619.
11. (3R)-3-Hydroxyoctanoyl-[acyl-carrier protein] <=> trans-Oct-2-enoyl-[acp]. (3R)-3-Hydroxyoctanoyl-[acyl-carrier protein] <=> trans-Oct-2-enoyl-[acp] + H2O (R04537, EC 4.2.1.59). Catalysed by 3-hydroxyacyl-[acyl-carrier-protein] dehydratase: Cphy_0520.
12. trans-Oct-2-enoyl-[acp] <=> Octanoyl-[acp]. Octanoyl-[acp] + NAD+ <=> trans-Oct-2-enoyl-[acp] + NADH + H+ (R04958, EC 1.3.1.9). Catalysed by enoyl-[acyl-carrier protein] reductase / trans-2-enoyl-CoA reductase (NAD+): Cphy_1286.
13. Octanoyl-[acp] + Malonyl-[acyl-carrier protein] => 3-Oxodecanoyl-[acp]. Octanoyl-[acp] + Malonyl-[acyl-carrier protein] <=> 3-Oxodecanoyl-[acp] + CO2 + Acyl-carrier protein (R04960, EC 2.3.1.179). Catalysed by 3-oxoacyl-[acyl-carrier-protein] synthase II: Cphy_0518.
14. 3-Oxodecanoyl-[acp] <=> (3R)-3-Hydroxydecanoyl-[acyl-carrier protein]. (3R)-3-Hydroxydecanoyl-[acyl-carrier protein] + NADP+ <=> 3-Oxodecanoyl-[acp] + NADPH (R04534, EC 1.1.1.100). Catalysed by 3-oxoacyl-[acyl-carrier protein] reductase: Cphy_0517, Cphy_3614, Cphy_3619.
15. (3R)-3-Hydroxydecanoyl-[acyl-carrier protein] <=> trans-Dec-2-enoyl-[acp]. (3R)-3-Hydroxydecanoyl-[acyl-carrier protein] <=> trans-Dec-2-enoyl-[acp] + H2O (R04535, EC 4.2.1.59). Catalysed by 3-hydroxyacyl-[acyl-carrier-protein] dehydratase: Cphy_0520.
16. trans-Dec-2-enoyl-[acp] <=> Decanoyl-[acp]. Decanoyl-[acp] + NAD+ <=> trans-Dec-2-enoyl-[acp] + NADH + H+ (R04961, EC 1.3.1.9). Catalysed by enoyl-[acyl-carrier protein] reductase / trans-2-enoyl-CoA reductase (NAD+): Cphy_1286.
17. Decanoyl-[acp] + Malonyl-[acyl-carrier protein] => 3-Oxododecanoyl-[acp]. Decanoyl-[acp] + Malonyl-[acyl-carrier protein] <=> 3-Oxododecanoyl-[acp] + CO2 + Acyl-carrier protein (R04963, EC 2.3.1.179). Catalysed by 3-oxoacyl-[acyl-carrier-protein] synthase II: Cphy_0518.
18. 3-Oxododecanoyl-[acp] <=> (3R)-3-Hydroxydodecanoyl-[acyl-carrier protein]. (3R)-3-Hydroxydodecanoyl-[acyl-carrier protein] + NADP+ <=> 3-Oxododecanoyl-[acp] + NADPH + H+ (R04964, EC 1.1.1.100). Catalysed by 3-oxoacyl-[acyl-carrier protein] reductase: Cphy_0517, Cphy_3614, Cphy_3619.
19. (3R)-3-Hydroxydodecanoyl-[acyl-carrier protein] <=> trans-Dodec-2-enoyl-[acp]. (3R)-3-Hydroxydodecanoyl-[acyl-carrier protein] <=> trans-Dodec-2-enoyl-[acp] + H2O (R04965, EC 4.2.1.59). Catalysed by 3-hydroxyacyl-[acyl-carrier-protein] dehydratase: Cphy_0520.
20. trans-Dodec-2-enoyl-[acp] <=> Dodecanoyl-[acyl-carrier protein]. Dodecanoyl-[acyl-carrier protein] + NAD+ <=> trans-Dodec-2-enoyl-[acp] + NADH + H+ (R04724, EC 1.3.1.9). Catalysed by enoyl-[acyl-carrier protein] reductase / trans-2-enoyl-CoA reductase (NAD+): Cphy_1286.
21. Dodecanoyl-[acyl-carrier protein] + Malonyl-[acyl-carrier protein] => 3-Oxotetradecanoyl-[acp]. Dodecanoyl-[acyl-carrier protein] + Malonyl-[acyl-carrier protein] <=> 3-Oxotetradecanoyl-[acp] + CO2 + Acyl-carrier protein (R04726, EC 2.3.1.179). Catalysed by 3-oxoacyl-[acyl-carrier-protein] synthase II: Cphy_0518.
22. 3-Oxotetradecanoyl-[acp] <=> (3R)-3-Hydroxytetradecanoyl-[acyl-carrier protein]. (3R)-3-Hydroxytetradecanoyl-[acyl-carrier protein] + NADP+ <=> 3-Oxotetradecanoyl-[acp] + NADPH + H+ (R04566, EC 1.1.1.100). Catalysed by 3-oxoacyl-[acyl-carrier protein] reductase: Cphy_0517, Cphy_3614, Cphy_3619.
23. (3R)-3-Hydroxytetradecanoyl-[acyl-carrier protein] <=> trans-Tetradec-2-enoyl-[acp]. (3R)-3-Hydroxytetradecanoyl-[acyl-carrier protein] <=> trans-Tetradec-2-enoyl-[acp] + H2O (R04568, EC 4.2.1.59). Catalysed by 3-hydroxyacyl-[acyl-carrier-protein] dehydratase: Cphy_0520.
24. trans-Tetradec-2-enoyl-[acp] <=> Tetradecanoyl-[acp]. Tetradecanoyl-[acp] + NAD+ <=> trans-Tetradec-2-enoyl-[acp] + NADH + H+ (R04966, EC 1.3.1.9). Catalysed by enoyl-[acyl-carrier protein] reductase / trans-2-enoyl-CoA reductase (NAD+): Cphy_1286.
25. Tetradecanoyl-[acp] + Malonyl-[acyl-carrier protein] => 3-Oxohexadecanoyl-[acp]. Tetradecanoyl-[acp] + Malonyl-[acyl-carrier protein] <=> 3-Oxohexadecanoyl-[acp] + CO2 + Acyl-carrier protein (R04968, EC 2.3.1.179). Catalysed by 3-oxoacyl-[acyl-carrier-protein] synthase II: Cphy_0518.
26. 3-Oxohexadecanoyl-[acp] <=> (3R)-3-Hydroxypalmitoyl-[acyl-carrier protein]. (3R)-3-Hydroxypalmitoyl-[acyl-carrier protein] + NADP+ <=> 3-Oxohexadecanoyl-[acp] + NADPH + H+ (R04543, EC 1.1.1.100). Catalysed by 3-oxoacyl-[acyl-carrier protein] reductase: Cphy_0517, Cphy_3614, Cphy_3619.
27. (3R)-3-Hydroxypalmitoyl-[acyl-carrier protein] <=> trans-Hexadec-2-enoyl-[acp]. (3R)-3-Hydroxypalmitoyl-[acyl-carrier protein] <=> trans-Hexadec-2-enoyl-[acp] + H2O (R04544, EC 4.2.1.59). Catalysed by 3-hydroxyacyl-[acyl-carrier-protein] dehydratase: Cphy_0520.
28. trans-Hexadec-2-enoyl-[acp] <=> Hexadecanoyl-[acp]. Hexadecanoyl-[acp] + NAD+ <=> trans-Hexadec-2-enoyl-[acp] + NADH + H+ (R04969, EC 1.3.1.9). Catalysed by enoyl-[acyl-carrier protein] reductase / trans-2-enoyl-CoA reductase (NAD+): Cphy_1286.

Fatty acid biosynthesis, initiation (module M00082, partly present):
1. Acetyl-CoA <=> Malonyl-CoA. ATP + Acetyl-CoA + HCO3- <=> ADP + Orthophosphate + Malonyl-CoA (R00742, EC 6.4.1.2). Catalysed by acetyl-CoA carboxylase, biotin carboxylase subunit: Cphy_0521; acetyl-CoA carboxylase carboxyl transferase subunit alpha: Cphy_0523; acetyl-CoA carboxylase carboxyl transferase subunit beta: Cphy_0522; acetyl-CoA carboxylase biotin carboxyl carrier protein: Cphy_0519.
2. Malonyl-CoA => Malonyl-[acyl-carrier protein]. Malonyl-CoA + Acyl-carrier protein <=> CoA + Malonyl-[acyl-carrier protein] (R01626, EC 2.3.1.39). Catalysed by [acyl-carrier-protein] S-malonyltransferase: Cphy_0516.
3. From the substrate of step 1: Acetyl-CoA => Acetyl-[acyl-carrier protein]. Reaction R01624. No gene is listed for this step.
4. Acetyl-[acyl-carrier protein] + Malonyl-[acyl-carrier protein] => Acetoacetyl-[acp]. Reaction R04355 (Cphy_0518), as in step 1 of module M00083.

Further reactions:
  Acyl-[acyl-carrier protein] + Malonyl-[acyl-carrier protein] => 3-Oxoacyl-[acyl-carrier protein]. Acyl-[acyl-carrier protein] + Malonyl-[acyl-carrier protein] <=> 3-Oxoacyl-[acyl-carrier protein] + CO2 + Acyl-carrier protein (R02768, EC 2.3.1.179). Catalysed by 3-oxoacyl-[acyl-carrier-protein] synthase II: Cphy_0518.
  3-Oxoacyl-[acyl-carrier protein] <=> (3R)-3-Hydroxyacyl-[acyl-carrier protein]. (3R)-3-Hydroxyacyl-[acyl-carrier protein] + NADP+ <=> 3-Oxoacyl-[acyl-carrier protein] + NADPH + H+ (R02767, EC 1.1.1.100). Catalysed by 3-oxoacyl-[acyl-carrier protein] reductase: Cphy_0517, Cphy_3614, Cphy_3619.
  (3R)-3-Hydroxyacyl-[acyl-carrier protein] <=> trans-2,3-Dehydroacyl-[acyl-carrier protein]. (3R)-3-Hydroxyacyl-[acyl-carrier protein] <=> trans-2,3-Dehydroacyl-[acyl-carrier protein] + H2O (R10208, EC 4.2.1.59). Catalysed by 3-hydroxyacyl-[acyl-carrier-protein] dehydratase: Cphy_0520.
  trans-2,3-Dehydroacyl-[acyl-carrier protein] <=> Acyl-[acyl-carrier protein]. Acyl-[acyl-carrier protein] + NAD+ <=> trans-2,3-Dehydroacyl-[acyl-carrier protein] + NADH + H+ (R01403, EC 1.3.1.9). Catalysed by enoyl-[acyl-carrier protein] reductase / trans-2-enoyl-CoA reductase (NAD+): Cphy_1286.
  Hexadecanoyl-[acp] + Malonyl-[acyl-carrier protein] => 3-Oxostearoyl-[acp]. Hexadecanoyl-[acp] + Malonyl-[acyl-carrier protein] <=> 3-Oxostearoyl-[acp] + Acyl-carrier protein + CO2 (R07762, EC 2.3.1.179). Catalysed by 3-oxoacyl-[acyl-carrier-protein] synthase II: Cphy_0518.
  3-Oxostearoyl-[acp] <=> (3R)-3-Hydroxyoctadecanoyl-[acyl-carrier protein]. 3-Oxostearoyl-[acp] + NADPH + H+ <=> (3R)-3-Hydroxyoctadecanoyl-[acyl-carrier protein] + NADP+ (R07763, EC 1.1.1.100). Catalysed by 3-oxoacyl-[acyl-carrier protein] reductase: Cphy_0517, Cphy_3614, Cphy_3619.
  (3R)-3-Hydroxyoctadecanoyl-[acyl-carrier protein] <=> (2E)-Octadecenoyl-[acp]. (3R)-3-Hydroxyoctadecanoyl-[acyl-carrier protein] <=> (2E)-Octadecenoyl-[acp] + H2O (R07764, EC 2.3.1.-, 4.2.1.-). Catalysed by 3-hydroxyacyl-[acyl-carrier-protein] dehydratase: Cphy_0520.

Other genes on the map:
  Cphy_2446: acyl carrier protein [K02078]

Modules complete in this genome:
  Fatty acid biosynthesis, elongation (M00083)
